L-valine biosynthesis in Geodermatophilus sabuli

Class: Amino-acid biosynthesis. Proteins placed by automatic annotation (unreviewed entries).

Sub-pathway: L-valine from pyruvate
Step 1 of 4: acetolactate synthase (EC 2.2.1.6). Genes: SAMN06893097_1138 (A0A285EIF8), SAMN06893097_1139 (A0A285EIS5), GCU56_06200 (A0A7K3VXU5), ilvN (GCU56_06205, A0A7K3VXU9)
  2 pyruvate + H(+) = (2S)-2-acetolactate + CO2 [RHEA:25249]
Step 2 of 4: ketol-acid reductoisomerase (NADP(+)) (EC 1.1.1.86); ketol-acid reductoisomerase [NAD(P)(+)] (EC 1.1.1.383). Genes: ilvC (SAMN06893097_11310, A0A285ELQ8), ilvC (GCU56_06210, A0A7K3W0M9)
  (2R)-2,3-dihydroxy-3-methylbutanoate + NADP(+) = (2S)-2-acetolactate + NADPH + H(+) [RHEA:22068]
  (2R,3R)-2,3-dihydroxy-3-methylpentanoate + NADP(+) = (S)-2-ethyl-2-hydroxy-3-oxobutanoate + NADPH + H(+) [RHEA:13493]
Step 3 of 4: dihydroxy-acid dehydratase (EC 4.2.1.9). Genes: ilvD (SAMN06893097_1135, A0A285ELE8), ilvD (GCU56_06185, A0A7K3VXY0)
  (2R,3R)-2,3-dihydroxy-3-methylpentanoate = (S)-3-methyl-2-oxopentanoate + H2O [RHEA:27694]
  (2R)-2,3-dihydroxy-3-methylbutanoate = 3-methyl-2-oxobutanoate + H2O [RHEA:24809]
Step 4 of 4: branched-chain-amino-acid transaminase (EC 2.6.1.42). Genes: GCU56_06800 (A0A7K3VY61)
  L-isoleucine + 2-oxoglutarate = (S)-3-methyl-2-oxopentanoate + L-glutamate [RHEA:24801]
  L-leucine + 2-oxoglutarate = 4-methyl-2-oxopentanoate + L-glutamate [RHEA:18321]
  L-valine + 2-oxoglutarate = 3-methyl-2-oxobutanoate + L-glutamate [RHEA:24813]
Step 4 of 4: branched-chain-amino-acid transaminase (EC 2.6.1.42). Genes: SAMN06893097_113126 (A0A285ELH7)
  L-valine + 2-oxoglutarate = 3-methyl-2-oxobutanoate + L-glutamate [RHEA:24813]
  L-isoleucine + 2-oxoglutarate = (S)-3-methyl-2-oxopentanoate + L-glutamate [RHEA:24801]
  L-leucine + 2-oxoglutarate = 4-methyl-2-oxopentanoate + L-glutamate [RHEA:18321]
